One subsystem of AGORA2 Parabacteroides chinchillae DSM 29073, a genome-scale metabolic model of Parabacteroides chinchillae DSM 29073, version 2.01: 50 reactions and 25 genes.
Reactions are grouped by the subsystem they have in other AGORA2 strains.

- 2,3-cyclic UMP(1-) + H2O -> 3-UMP(2-) + H+ in the cytoplasm. 2,3-Cyclic UMP 3-nucleotidohydrolase (EC 3.1.4.16), encoded by C4S38_RS15240.
- 2,3-Cyclic CMP + H2O -> 3-cmp + H+ in the cytoplasm. 2,3-Cyclic CMP 3-nucleotidohydrolase (EC 3.1.4.16), encoded by C4S38_RS15240.
- 2,3-Cyclic AMP + H2O -> 3-AMP(2-) + H+ in the cytoplasm. 2,3-Cyclic AMP 3-nucleotidohydrolase (EC 3.1.4.16), encoded by C4S38_RS15240.
- 2,3-Cyclic GMP + H2O -> 3-GMP + H+ in the cytoplasm. 2,3-Cyclic GMP 3-nucleotidohydrolase (EC 3.1.4.16), encoded by C4S38_RS15240.
- AMP + ATP <-> 2 ADP in the cytoplasm. Adenylate Kinase (EC 2.7.4.3), encoded by C4S38_RS10955.
- L-aspartate + GTP + IMP -> N6-(1,2-Dicarboxyethyl)-AMP + GDP + 2 H+ + phosphate in the cytoplasm. Adenylosuccinate Synthase (EC 6.3.4.4), encoded by C4S38_RS03640.
- AMP + H2O -> Adenine + alpha-D-Ribose 5-phosphate in the cytoplasm. AMP nucleosidase (EC 3.2.2.4), encoded by C4S38_RS03035.
- Adenosine + phosphate <-> Adenine + alpha-D-Ribose 1-phosphate in the cytoplasm. Purine-Nucleoside Phosphorylase (Adenosine) (EC 2.4.2.1), encoded by C4S38_RS01950 or C4S38_RS14215.
- phosphate + xanthosine <-> alpha-D-Ribose 1-phosphate + Xanthine in the cytoplasm. Purine-Nucleoside Phosphorylase (Xanthosine) (EC 2.4.2.-, 2.4.2.1), encoded by C4S38_RS14215 or C4S38_RS01950.
- H2O + adenosine 3,5-bismonophosphate(4-) -> AMP + phosphate in the cytoplasm. 3, 5-Bisphosphate Nucleotidase (EC 3.1.3.7, 3.1.3.97), encoded by C4S38_RS13965.
- ATP + Cytidine -> ADP + CMP + H+ in the cytoplasm. ATPcytidine 5-Phosphotransferase (EC 2.7.1.213, 2.7.1.48), encoded by C4S38_RS10845 or C4S38_RS07850.
- Cytidine + GTP -> CMP + GDP + H+ in the cytoplasm. cytidine kinase (GTP) (EC 2.7.1.213, 2.7.1.48), encoded by C4S38_RS10845 or C4S38_RS07850.
- ATP + CMP <-> ADP + CDP in the cytoplasm. Cytidylate Kinase (CMP) (EC 2.7.4.14, 2.7.4.25), encoded by C4S38_RS00305 or C4S38_RS03455.
- ATP + CDP <-> ADP + CTP in the cytoplasm. Nucleoside-Diphosphate Kinase (ATP:CDP) (EC 2.7.4.6), encoded by C4S38_RS09265.
- CTP + Reduced thioredoxin -> dCTP + H2O + Oxidized thioredoxin in the cytoplasm. ribonucleoside-triphosphate reductase (CTP) (EC 1.17.4.2), encoded by C4S38_RS11985.
- ATP + dCDP <-> ADP + dCTP in the cytoplasm. Nucleoside-Diphosphate Kinase (ATP:dCDP) (EC 2.7.4.6), encoded by C4S38_RS09265.
- ATP + dCMP <-> ADP + dCDP in the cytoplasm. Cytidylate Kinase (dCMP) (EC 2.7.4.13, 2.7.4.14, 2.7.4.25), encoded by C4S38_RS03455 or C4S38_RS00305.
- ATP + dGMP <-> ADP + dGDP in the cytoplasm. Deoxyguanylate Kinase (dGMP:ATP) (EC 2.7.4.12, 2.7.4.13, 2.7.4.8), encoded by C4S38_RS01815.
- ATP + dGDP <-> ADP + dGTP in the cytoplasm. Nucleoside-Diphosphate Kinase (ATP:dGDP) (EC 2.7.4.6), encoded by C4S38_RS09265.
- dGTP + H2O -> Deoxyguanosine + triphosphate(5-) in the cytoplasm. Nucleoside triphosphate tripolyhydrolase (EC 3.1.5.1), encoded by C4S38_RS09085.
- AMP + triphosphate(5-) <-> ADP + Diphosphate in the cytoplasm. adenylate kinase (Inorganic triphosphate) (EC 2.7.4.3), encoded by C4S38_RS10955.
- Deoxyuridine + phosphate <-> 2-Deoxy-D-ribose 1-phosphate + uracil in the cytoplasm. Deoxyuridine Phosphorylase (EC 2.4.2.1, 2.4.2.2, 2.4.2.3, 2.4.2.4), encoded by C4S38_RS01950 or C4S38_RS14215.
- H2O + IMP + NAD+ -> H+ + NADH + Xanthosine 5-phosphate in the cytoplasm. IMP Dehydrogenase (EC 1.1.1.205), encoded by C4S38_RS15355 or C4S38_RS11755.
- ATP + L-glutamine + H2O + Xanthosine 5-phosphate -> AMP + L-glutamate + GMP + 2 H+ + Diphosphate in the cytoplasm. GMP Synthase (EC 6.3.5.2), encoded by C4S38_RS11230 or C4S38_RS11225.
- ATP + GMP <-> ADP + GDP in the cytoplasm. Guanylate Kinase (GMP:ATP) (EC 2.7.4.8), encoded by C4S38_RS01815.
- dATP + GMP <-> dADP + GDP in the cytoplasm. guanylate kinase (GMPdATP) (EC 2.7.4.8), encoded by C4S38_RS01815.
- ATP + dADP <-> ADP + dATP in the cytoplasm. Nucleoside-Diphosphate Kinase (ATP:dADP) (EC 2.7.4.6), encoded by C4S38_RS09265.
- ATP + dAMP(2-) <-> ADP + dADP in the cytoplasm. ATP:AMP Phosphotransferase Ec:2.7.4.11, encoded by C4S38_RS10955.
- GMP + H2O -> Guanosine + phosphate in the cytoplasm. 5-Nucleotidase (GMP) (EC 3.1.3.5), encoded by C4S38_RS15240.
- H2O + Xanthosine 5-phosphate -> phosphate + xanthosine in the cytoplasm. 5-Nucleotidase (XMP) (EC 3.1.3.5), encoded by C4S38_RS15240.
- ATP + GDP <-> ADP + GTP in the cytoplasm. Nucleoside-Diphosphate Kinase (ATP:GDP) (EC 2.7.4.6), encoded by C4S38_RS09265.
- ATP + UDP <-> ADP + UTP in the cytoplasm. Nucleoside-Diphosphate Kinase (ATP:UDP) (EC 2.7.4.6), encoded by C4S38_RS09265.
- ATP + Ammonium + UTP -> ADP + CTP + 2 H+ + phosphate in the cytoplasm. CTP Synthase (NH3) (EC 6.3.4.2), encoded by C4S38_RS01175.
- Cytidine + UTP -> CMP + H+ + UDP in the cytoplasm. UTPcytidine 5-phosphotransferase (EC 2.7.1.48), encoded by C4S38_RS10845 or C4S38_RS07850.
- Reduced thioredoxin + UTP -> dUTP + H2O + Oxidized thioredoxin in the cytoplasm. ribonucleoside-triphosphate reductase (UTP) (EC 1.17.4.2), encoded by C4S38_RS11985.
- ATP + dUDP <-> ADP + dUTP in the cytoplasm. Nucleoside-Diphosphate Kinase (ATP:dUDP) (EC 2.7.4.6), encoded by C4S38_RS09265.
- dAMP(2-) + H2O -> 2-deoxyadenosine + phosphate in the cytoplasm. 5-Nucleotidase (dAMP) (EC 3.1.3.5, 3.1.3.89), encoded by C4S38_RS15240.
- AMP + H2O -> Adenosine + phosphate in the cytoplasm. 5-Nucleotidase (AMP) (EC 3.1.3.5), encoded by C4S38_RS15240.
- dGMP + H2O -> Deoxyguanosine + phosphate in the cytoplasm. 5-Nucleotidase (dGMP) (EC 3.1.3.5, 3.1.3.89), encoded by C4S38_RS15240.
- H2O + Guanosine 3,5-bis(diphosphate) -> GDP + Diphosphate in the cytoplasm. guanosine-3,5-bis(diphosphate) 3-diphosphatase (EC 3.1.7.2), encoded by C4S38_RS08875.
- ATP + Reduced thioredoxin -> dATP + H2O + Oxidized thioredoxin in the cytoplasm. ribonucleoside-triphosphate reductase (ATP) (EC 1.17.4.2), encoded by C4S38_RS11985.
- GTP + Reduced thioredoxin -> dGTP + H2O + Oxidized thioredoxin in the cytoplasm. ribonucleoside-triphosphate reductase (GTP) (EC 1.17.4.2), encoded by C4S38_RS11985.
- ATP + H+ + sulfate -> 5-adenylyl sulfate(2-) + Diphosphate in the cytoplasm. Sulfate Adenylyltransferase (EC 2.7.7.4), encoded by C4S38_RS13980 or C4S38_RS13985.
- 5-adenylyl sulfate(2-) + ATP -> ADP + H+ + Phosphoadenosine phosphosulfate in the cytoplasm. Adenylyl-Sulfate Kinase (EC 2.7.1.25), encoded by C4S38_RS13975.
- dUMP + 5,10-Methylenetetrahydrofolate -> 7,8-Dihydrofolate + dTMP in the cytoplasm. Thymidylate Synthase (EC 2.1.1.45), encoded by C4S38_RS03495.
- ATP + dTMP -> ADP + dTDP in the cytoplasm. DTMP Kinase (EC 2.7.4.12, 2.7.4.13, 2.7.4.9), no gene assigned.
- ATP + dTDP <-> ADP + dTTP in the cytoplasm. Nucleoside-Diphosphate Kinase (ATP:dTDP) (EC 2.7.4.6), encoded by C4S38_RS09265.
- ATP + UMP -> ADP + UDP in the cytoplasm. uridylate kinase (UMP) (EC 2.7.4.22), no gene assigned.
- Cytidine + ITP(3-) -> CMP + H+ + IDP(3-) in the cytoplasm. ITPcytidine 5-phosphotransferase (EC 2.7.4.14), encoded by C4S38_RS00305 or C4S38_RS03455.
- ATP + IDP(3-) <-> ADP + ITP(3-) in the cytoplasm. Nucleoside-Diphosphate Kinase (ATP:IDP) (EC 2.7.4.6), encoded by C4S38_RS09265.

Genes: C4S38_RS15240, C4S38_RS10955, C4S38_RS13975, C4S38_RS03640, C4S38_RS03035, C4S38_RS13965, C4S38_RS01175, C4S38_RS10845, C4S38_RS07850, C4S38_RS00305, C4S38_RS03455, C4S38_RS01815, C4S38_RS01950, C4S38_RS14215, C4S38_RS11230, C4S38_RS11225, C4S38_RS15355, C4S38_RS11755, C4S38_RS09265, C4S38_RS09085, C4S38_RS08875, C4S38_RS11985, C4S38_RS13980, C4S38_RS13985, C4S38_RS03495

Subsystem: Nucleotide interconversion